Organism: Magnolia biondii
Source: MapMan bin assignment (PLAZA 5.0)

Genes assigned to this bin (1):
- MBI16_g23455_MAGBIO

MapMan bin: Redox homeostasis > ascorbate-based redox regulation > ascorbate metabolism > L-galactose biosynthesis pathway > phosphomannose isomerase (PMI)
Identifier: 10.5.6.1.1
Parent bin: Redox homeostasis > ascorbate-based redox regulation > ascorbate metabolism > L-galactose biosynthesis pathway
